EMBL GEMs Geodermatophilus obscurus DSM 43160: Valine, leucine and isoleucine degradation
Organism: Geodermatophilus obscurus DSM 43160
5 reactions and 2 genes.
The model file names no subsystems; reactions are grouped by the subsystem or pathway that their identifiers have in BiGG, VMH, KEGG or MetaCyc, so a group may be only a fragment of its pathway.

1. 3-hydroxyacyl-CoA dehydratase (3-hydroxyisobutyryl-CoA) (mitochondria), EC 4.2.1.17
   H2O + 2-Methylprop-2-enoyl-CoA => (S)-3-Hydroxyisobutyryl-CoA  (cytosol)

2. 2 Methylprop 2 enoyl CoA  2 Methylbut 2 enoyl CoA, EC 4.2.1.17
   H2O + Trans-2-Methylbut-2-enoyl-CoA <=> (S)-3-Hydroxy-2-methylbutyryl-CoA  (cytosol)
   Genes: WP_081448871.1

3. 3 hydroxyacyl CoA dehydrogenase  2 Methylacetoacetyl CoA, EC 1.1.1.35
   Nicotinamide adenine dinucleotide + (S)-3-Hydroxy-2-methylbutyryl-CoA <=> H+ + Nicotinamide adenine dinucleotide - reduced + 2-Methyl-3-acetoacetyl-CoA  (cytosol)

4. 2-Methylacetyl-CoA thiolase, EC 2.3.1.9
   Coenzyme A + 2-Methyl-3-acetoacetyl-CoA => Acetyl-CoA + Propanoyl-CoA  (cytosol)
   Genes: WP_012949825.1

5. 2-oxoisovalerate dehydrogenase (acylating; 3-methyl-2-oxopentanoate), EC 1.2.1.25
   (S)-3-Methyl-2-oxopentanoate + Coenzyme A + Nicotinamide adenine dinucleotide => CO2 + Nicotinamide adenine dinucleotide - reduced + 2-Methylbutanoyl-CoA  (cytosol)

Genes: WP_081448871.1, WP_012949825.1